Lipopolysaccharide biosynthesis - Thalassospira marina
KEGG pathway thac00540
Organism: Thalassospira marina (Prokaryotes > Bacteria > Alphaproteobacteria > Thalassospira)
The steps and any description are KEGG's general ones. This genome's genes are matched to them by orthology.
Class: Metabolism > Glycan biosynthesis and metabolism

Lipopolysaccharide (LPS) is the major component of the outer membrane of Gram-negative bacteria consisting of three domains: a hydrophobic anchor called lipid A, a non-repeating core oligosaccharide (OS) and a repetitive glycan polymer called O-antigen or O-polysaccharide (O-PS). The enzymes for the biosynthesis of lipid A are well conserved among Gram-negative bacterial species. The core OS connecting lipid A with O-antigen is divided into inner and outer parts. Five core types, K-12 and R1-R4, are identified in Escherichia coli, with the common inner part composed of Kdo (ketodeoxyoctulosonic acid) and Hep (heptose) residues and the outer part made of various sugar residues. O-antigen is the most variable part used for serotyping of pathogenic Escherichia coli, where about 170 types are known. All three domains are involved in toxicity, pathogenicity, antimicrobial resistance and other activities.

[KDO2-lipid A biosynthesis, Raetz pathway, LpxL-LpxM type (module M00060, partly present)]
1. UDP-N-acetyl-alpha-D-glucosamine => UDP-3-O-(3-hydroxytetradecanoyl)-N-acetylglucosamine. (3R)-3-Hydroxytetradecanoyl-[acyl-carrier protein] + UDP-N-acetyl-alpha-D-glucosamine <=> Acyl-carrier protein + UDP-3-O-(3-hydroxytetradecanoyl)-N-acetylglucosamine (R04567, EC 2.3.1.129). Catalysed by UDP-N-acetylglucosamine acyltransferase: CSC3H3_10155.
2. UDP-3-O-(3-hydroxytetradecanoyl)-N-acetylglucosamine => UDP-3-O-(3-hydroxytetradecanoyl)-D-glucosamine. UDP-3-O-(3-hydroxytetradecanoyl)-N-acetylglucosamine + H2O <=> UDP-3-O-(3-hydroxytetradecanoyl)-D-glucosamine + Acetate (R04587, EC 3.5.1.108). Catalysed by UDP-3-O-[3-hydroxymyristoyl] N-acetylglucosamine deacetylase: CSC3H3_14615.
3. UDP-3-O-(3-hydroxytetradecanoyl)-D-glucosamine => UDP-2,3-bis(3-hydroxytetradecanoyl)glucosamine. UDP-3-O-(3-hydroxytetradecanoyl)-D-glucosamine + (3R)-3-Hydroxytetradecanoyl-[acyl-carrier protein] <=> UDP-2,3-bis(3-hydroxytetradecanoyl)glucosamine + Acyl-carrier protein (R04550, EC 2.3.1.191). Catalysed by UDP-3-O-[3-hydroxymyristoyl] glucosamine N-acyltransferase: lpxD (CSC3H3_10165).
4. UDP-2,3-bis(3-hydroxytetradecanoyl)glucosamine => Lipid X. UDP-2,3-bis(3-hydroxytetradecanoyl)glucosamine + H2O <=> UMP + Lipid X (R04549, EC 3.6.1.54). Catalysed by UDP-2,3-diacylglucosamine hydrolase: CSC3H3_10150.
5. UDP-2,3-bis(3-hydroxytetradecanoyl)glucosamine + Lipid X => Lipid A disaccharide. UDP-2,3-bis(3-hydroxytetradecanoyl)glucosamine + Lipid X <=> UDP + Lipid A disaccharide (R04606, EC 2.4.1.182). Catalysed by lipid-A-disaccharide synthase: CSC3H3_10145.
6. Lipid A disaccharide => 2,3,2'3'-Tetrakis(3-hydroxytetradecanoyl)-D-glucosaminyl-1,6-beta-D-glucosamine 1,4'-bisphosphate. ATP + Lipid A disaccharide <=> ADP + 2,3,2'3'-Tetrakis(3-hydroxytetradecanoyl)-D-glucosaminyl-1,6-beta-D-glucosamine 1,4'-bisphosphate (R04657, EC 2.7.1.130). Catalysed by tetraacyldisaccharide 4'-kinase: CSC3H3_03395.
7. 2,3,2'3'-Tetrakis(3-hydroxytetradecanoyl)-D-glucosaminyl-1,6-beta-D-glucosamine 1,4'-bisphosphate => 3-Deoxy-D-manno-octulosonyl-lipid IV(A). 2,3,2'3'-Tetrakis(3-hydroxytetradecanoyl)-D-glucosaminyl-1,6-beta-D-glucosamine 1,4'-bisphosphate + CMP-3-deoxy-D-manno-octulosonate <=> 3-Deoxy-D-manno-octulosonyl-lipid IV(A) + CMP (R04658, EC 2.4.99.12). Catalysed by 3-deoxy-D-manno-octulosonic-acid transferase: CSC3H3_03400.
8. 3-Deoxy-D-manno-octulosonyl-lipid IV(A) => KDO2-lipid IVA. 3-Deoxy-D-manno-octulosonyl-lipid IV(A) + CMP-3-deoxy-D-manno-octulosonate <=> KDO2-lipid IVA + CMP (R05074, EC 2.4.99.13). Catalysed by 3-deoxy-D-manno-octulosonic-acid transferase: CSC3H3_03400.
9. KDO2-lipid IVA => Lauroyl-KDO2-lipid IV(A). Dodecanoyl-[acyl-carrier protein] + KDO2-lipid IVA <=> Lauroyl-KDO2-lipid IV(A) + Acyl-carrier protein (R05146, EC 2.3.1.241). Catalysed by Kdo2-lipid IVA lauroyltransferase/acyltransferase: CSC3H3_03390.
10. Lauroyl-KDO2-lipid IV(A) => KDO2-lipid A. Reaction R05075. No gene is listed for this step.

[Further reactions]
* 1-Dephospho-KDO2-lipid A => 1-PEtN-KDO2-lipid A. Phosphatidylethanolamine + 1-Dephospho-KDO2-lipid A <=> Diacylglycerol + 1-PEtN-KDO2-lipid A (R12202, EC 2.7.8.43). Catalysed by lipid A ethanolaminephosphotransferase: CSC3H3_07575.
* 4'-Dephosphorylated 1-PEtN-KDO-lipid A => H. pylori KDO-lipid A. 4'-Dephosphorylated 1-PEtN-KDO-lipid A + H2O <=> H. pylori KDO-lipid A + (R)-3-(Tetradecanoyloxy)hexadecanoic acid (R12204, EC 3.1.1.-). Catalysed by lipid A 3-O-deacylase: CSC3H3_14320.
* KDO2-lipid A => KDO2-lipid A 1-(2-aminoethyl diphosphate). Phosphatidylethanolamine + KDO2-lipid A <=> Diacylglycerol + KDO2-lipid A 1-(2-aminoethyl diphosphate) (R11555, EC 2.7.8.43). Catalysed by lipid A ethanolaminephosphotransferase: CSC3H3_07575.
* KDO2-lipid A 1-(2-aminoethyl diphosphate) => KDO2-lipid A 1,4'-bis(2-aminoethyl diphosphate). Phosphatidylethanolamine + KDO2-lipid A 1-(2-aminoethyl diphosphate) <=> Diacylglycerol + KDO2-lipid A 1,4'-bis(2-aminoethyl diphosphate) (R11557, EC 2.7.8.43). Catalysed by lipid A ethanolaminephosphotransferase: CSC3H3_07575.
* KDO2-lipid A => 3'-O-Deacylated KDO2-lipid A. KDO2-lipid A + H2O <=> 3'-O-Deacylated KDO2-lipid A + (R)-3-(Tetradecanoyloxy)tetradecanoic acid (R12196, EC 3.1.1.-). Catalysed by lipid A 3-O-deacylase: CSC3H3_14320.
* Octadecanoyl-[acyl-carrier protein] + H. pylori KDO2-lipid IVA <=> Stearoyl-KDO2-lipid IVA + Acyl-carrier protein (R12193, EC 2.3.1.-). Catalysed by Kdo2-lipid IVA lauroyltransferase/acyltransferase: CSC3H3_03390.
* 3-Deoxy-D-manno-octulosonyl-lipid IV(A) + CMP-3-deoxy-D-manno-octulosonate <=> Di[3-deoxy-D-manno-octulosonyl]-lipid IV(A) + CMP (R06285, EC 2.4.99.13). Catalysed by 3-deoxy-D-manno-octulosonic-acid transferase: CSC3H3_03400.

[Compounds on the reference map, across all species]
UDP-N-acetyl-alpha-D-glucosamine; Acyl-carrier protein; 3-Deoxy-D-manno-octulosonate; Octadecanoyl-[acyl-carrier protein]; CMP-3-deoxy-D-manno-octulosonate; UDP-2,3-bis(3-hydroxytetradecanoyl)glucosamine; UDP-3-O-(3-hydroxytetradecanoyl)-N-acetylglucosamine; Lipid X; 2,3,2'3'-Tetrakis(3-hydroxytetradecanoyl)-D-glucosaminyl-1,6-beta-D-glucosamine 1,4'-bisphosphate; Lipid A disaccharide; Dodecanoyl-[acyl-carrier protein]; Tetradecanoyl-[acp]; UDP-3-O-(3-hydroxytetradecanoyl)-D-glucosamine; 3-Deoxy-D-manno-octulosonyl-lipid IV(A); KDO2-lipid IVA; KDO2-lipid A; Lauroyl-KDO2-lipid IV(A); ADP-L-glycero-beta-D-manno-heptose; Undecaprenyl phosphate alpha-L-Ara4N; 4-O-Phospho-alpha-Kdo-(2->6)-lipid IVA; Lipid IIA; alpha-Kdo-(2->4)-alpha-Kdo-(2->6)-[4-P-L-Ara4N]-lipid A; (9Z)-Hexadec-9-enoyl-KDO2-lipid IV(A); KDO2-lipid A 1-diphosphate; PEtN-KDO2-lipid A; KDO2-lipid A 1-(2-aminoethyl diphosphate); KDO2-lipid A 1,4'-bis(2-aminoethyl diphosphate); Lipid IVB; Deacyl-lipid IVB; Deacyl-lipid IVA; H. pylori KDO2-lipid A; Palmitoleoyl-myristoyl-KDO2-lipid A; 3'-O-Deacylated KDO2-lipid A; C16-KDO2-lipid A; 1-Dephospho-KDO2-lipid A; 1-PEtN-KDO2-lipid A; 1-PEtN-KDO-lipid A; 4'-Dephosphorylated 1-PEtN-KDO-lipid A; H. pylori KDO-lipid A; Stearoyl-KDO2-lipid IVA; Lipid IIB; (S)-2-Hydroxymyristate-modified lipid A; H. pylori KDO2-lipid IVA

[Related pathways]
* Amino sugar and nucleotide sugar metabolism; Biosynthesis of various nucleotide sugars
